One subsystem of Path2Models BMID000000141556, a genome-scale metabolic model of Bradyrhizobium sp. S23321: 3 reactions and 2 genes.
The model assigns no subsystems; reactions are grouped by the KEGG pathway of their KEGG reaction, so a group may be only a fragment of its pathway. Arrows are two-way because the pipeline did not curate directions.

1. L-Valine:2-oxoglutarate aminotransferase, EC 2.6.1.42, 2.6.1.6
   3-methyl-2-oxobutanoate + L-glutamate <-> L-valine zwitterion + 2-oxoglutarate  (intracellular)
   Genes: S23_05730 or S23_60900

2. L-Isoleucine:2-oxoglutarate aminotransferase, EC 2.6.1.42, 2.6.1.67
   2-oxoglutarate + L-isoleucine zwitterion <-> (S)-3-methyl-2-oxovalerate + L-glutamate  (intracellular)
   Genes: S23_05730 or S23_60900

3. L-Leucine:2-oxoglutarate aminotransferase, EC 2.6.1.42, 2.6.1.6, 2.6.1.67
   4-methyl-2-oxopentanoate + L-glutamate <-> L-leucine zwitterion + 2-oxoglutarate  (intracellular)
   Genes: S23_05730 or S23_60900

Genes: S23_05730, S23_60900

Subsystem: Glucosinolate biosynthesis